Nucleotides and nucleic acids in Neiella marina J221
Subsystem of EMBL GEMs Neiella marina J221, a genome-scale metabolic model of Neiella marina J221. It holds 6 reactions and 1 gene.
The model file names no subsystems; reactions are grouped by the subsystem or pathway that their identifiers have in BiGG, VMH, KEGG or MetaCyc, so a group may be only a fragment of its pathway.

reaction | equation | compartment | EC | gene rule | PMID
3  nucleotidase  3  AMP | H2O + 3'-AMP -> Adenosine + Phosphate | cytosol | 3.1.3.6 | WP_087505338.1 | -
3  nucleotidase  3  UMP | H2O + 3'-UMP -> Phosphate + Uridine | cytosol | 3.1.3.6 | WP_087505338.1 | -
3  nucleotidase  3  cMP | H2O + 3'-cmp -> Cytidine + Phosphate | cytosol | 3.1.3.6 | WP_087505338.1 | -
3  nucleotidase  guanosine 3  phosphate | H2O + 3'-GMP -> Guanosine + Phosphate | cytosol | 3.1.3.6 | WP_087505338.1 | -
Deoxycytidine kinase | ATP + Deoxycytidine -> ADP + DCMP + H+ | cytosol | 2.7.1.145, 2.7.1.213, 2.7.1.74 | - | -
Uricase | 2 H2O + O2 + Urate -> Allantoin + CO2 + Hydrogen peroxide | cytosol | 1.7.3.3 | - | -